One subsystem of EMBL GEMs Nocardia uniformis NBRC 13702, a genome-scale metabolic model of Nocardia uniformis NBRC 13702: 7 reactions and 5 genes.
The model file names no subsystems; reactions are grouped by the subsystem or pathway that their identifiers have in BiGG, VMH, KEGG or MetaCyc, so a group may be only a fragment of its pathway.

- CoA + H2O => 2 H+ + Pantetheine 4'-phosphate + Adenosine 3',5'-bisphosphate in the cytosol. Acyl Carrier Protein Synthase (EC 3.6.1.-), encoded by WP_067517155.1.
- 4-Amino-5-hydroxymethyl-2-methylpyrimidine + CTP => 4-Amino-2-methyl-5-phosphomethylpyrimidine + CDP + H+ in the cytosol. Hydroxymethylpyrimidine kinase (CTP), encoded by WP_067528870.1.
- 4-Amino-5-hydroxymethyl-2-methylpyrimidine + UTP => 4-Amino-2-methyl-5-phosphomethylpyrimidine + H+ + UDP in the cytosol. Hydroxymethylpyrimidine kinase (UTP), encoded by WP_067528870.1.
- 4-Amino-5-hydroxymethyl-2-methylpyrimidine + GTP => 4-Amino-2-methyl-5-phosphomethylpyrimidine + GDP + H+ in the cytosol. Hydroxymethylpyrimidine kinase (GTP), encoded by WP_067528870.1.
- 2-C-methyl-D-erythritol 2,4-cyclodiphosphate + H+ + Ferredoxin (reduced form 4:2) => 1-hydroxy-2-methyl-2-(E)-butenyl 4-diphosphate + H2O + Ferredoxin (oxidized form 4:2) in the cytosol. 2C-methyl-D-erythritol 2,4 cyclodiphosphate dehydratase, encoded by WP_067523959.1.
- D-4'-Phosphopantothenate + CTP + L-Cysteine => N-((R)-4-Phosphopantothenoyl)-L-cysteine + CDP + H+ + Phosphate in the cytosol. Phosphopantothenate-cysteine ligase (EC 6.3.2.5), encoded by WP_067521656.1.
- 3 Menaquinone 8 + Protoporphyrinogen IX => 3 Menaquinol 8 + Protoporphyrin in the cytosol. Protoporphyrinogen oxidase (anaerobic, menaquinone), encoded by WP_067525355.1.

Genes: WP_067517155.1, WP_067528870.1, WP_067523959.1, WP_067521656.1, WP_067525355.1

Subsystem: Vitamins and Cofactor Biosynthesis